Organism: Beta vulgaris subsp. vulgaris
Source: MapMan bin assignment (MapMan store resource 534)

Genes assigned to this bin (3):
- bv7_166710_nftu
- bv_003880_zunm
- bv_003900_ssug

MapMan bin: RNA processing > pre-RNA splicing > U2-type-intron-specific major spliceosome > U1 small nuclear ribonucleoprotein particle (snRNP) > accessory protein activities > pre-mRNA-processing protein (PRP39)
Identifier: 16.1.1.1.5.3
Parent bin: RNA processing > pre-RNA splicing > U2-type-intron-specific major spliceosome > U1 small nuclear ribonucleoprotein particle (snRNP) > accessory protein activities
